Carnitine metabolism in Mesorhizobium hawassense

Class: Amine and polyamine metabolism. Proteins placed by automatic annotation (unreviewed entries).

Member: carnitine 3-dehydrogenase (EC 1.1.1.108). Genes: DPM33_09045 (A0A330HUB4)
  carnitine + NAD(+) = 3-dehydrocarnitine + NADH + H(+) [RHEA:19265]
